A KEGG organism pathway
Organism: Ensifer canadensis (Prokaryotes > Bacteria > Alphaproteobacteria > Ensifer)
Genes are placed on KEGG's reference pathway by orthology. The organism may not use every step.

Reaction sequence 1
(1) Nitrate <=> Nitrite. Nitrite + Acceptor + H2O <=> Nitrate + Reduced acceptor (R00798, EC 1.7.99.-). Catalysed by assimilatory nitrate reductase catalytic subunit: J3R84_34455; nitrate reductase (cytochrome): napA (J3R84_26710); nitrate reductase (cytochrome), electron transfer subunit: J3R84_26705.
  Alternative to step 1: Nitrate => Nitrite. 2 Ferrocytochrome + Nitrate <=> 2 Ferricytochrome + Nitrite + H2O (R03071, EC 1.9.6.1). Catalysed by nitrate reductase (cytochrome): napA.
(2) Nitrite => Nitric oxide. Nitric oxide + H2O + Ferricytochrome c <=> Nitrite + Ferrocytochrome c + H+ (R00783, EC 1.7.2.1). Catalysed by nitrite reductase (NO-forming): nirK (J3R84_34590). Alternatively: Nitric oxide + H2O + Oxidized azurin <=> Nitrite + Reduced azurin + H+ (R00785, EC 1.7.2.1). Catalysed by nitrite reductase (NO-forming): nirK.
(3) Nitric oxide => Nitrous oxide. 2 Nitric oxide + 2 Ferrocytochrome c + 2 H+ <=> Nitrous oxide + 2 Ferricytochrome c + H2O (R00294, EC 1.7.2.5). Catalysed by nitric oxide reductase subunit C: J3R84_34645; nitric oxide reductase subunit B: J3R84_34640.
(4) Nitrous oxide => Nitrogen. Nitrogen + 2 Ferricytochrome c + H2O <=> Nitrous oxide + 2 Ferrocytochrome c + 2 H+ (R02804, EC 1.7.2.4). Catalysed by nitrous-oxide reductase: nosZ (J3R84_35715).

Reaction sequence 2
(1) Nitrate <=> Nitrite. Reaction R00798 (J3R84_34455, napA, J3R84_26705), as in step 1 of reaction sequence 1.
(2) Nitrite => Ammonia. Ammonia + 3 NAD+ + 2 H2O <=> Nitrite + 3 NADH + 3 H+ (R00787, EC 1.7.1.4). Catalysed by nitrite reductase [NAD(P)H] small subunit: nirD (J3R84_34460); nitrite reductase [NAD(P)H] large subunit: nirB (J3R84_34465). Alternatively: Ammonia + 3 NADP+ + 2 H2O <=> Nitrite + 3 NADPH + 3 H+ (R00789, EC 1.7.1.4). Catalysed by nitrite reductase [NAD(P)H] small subunit: nirD; nitrite reductase [NAD(P)H] large subunit: nirB.

Further reactions
  Nitrogen => Ammonia. 16 ATP + Nitrogen + 8 Reduced ferredoxin + 8 H+ + 16 H2O <=> 16 Orthophosphate + 16 ADP + 8 Oxidized ferredoxin + 2 Ammonia + Hydrogen (R05185, EC 1.18.6.1). Catalysed by nitrogenase molybdenum-iron protein alpha chain: nifD (J3R84_28780); nitrogenase iron protein NifH: nifH (J3R84_28785); nitrogenase molybdenum-iron protein beta chain: nifK (J3R84_28775).
  Ammonia => L-Glutamine. ATP + L-Glutamate + Ammonia <=> ADP + Orthophosphate + L-Glutamine (R00253, EC 6.3.1.2). Catalysed by glutamine synthetase: J3R84_01720, glnA (J3R84_06975), J3R84_11315, J3R84_13760, J3R84_14440, J3R84_26765.
  L-Glutamate <=> Ammonia. L-Glutamate + NAD+ + H2O <=> 2-Oxoglutarate + Ammonia + NADH + H+ (R00243, EC 1.4.1.2). Catalysed by glutamate dehydrogenase: J3R84_17575.
  L-Glutamate <=> Ammonia. L-Glutamate + NADP+ + H2O <=> 2-Oxoglutarate + Ammonia + NADPH + H+ (R00248, EC 1.4.1.13). Catalysed by glutamate synthase (NADPH) large chain: gltB (J3R84_15125); glutamate synthase (NADPH) small chain: J3R84_15120.
  L-Glutamine => L-Glutamate. 2 L-Glutamate + NADP+ <=> L-Glutamine + 2-Oxoglutarate + NADPH + H+ (R00114, EC 1.4.1.13). Catalysed by glutamate synthase (NADPH) large chain: gltB; glutamate synthase (NADPH) small chain: J3R84_15120.
  CO2 => HCO3-. HCO3- + H+ <=> CO2 + H2O (R10092, EC 4.2.1.1). Catalysed by carbonic anhydrase: J3R84_17565, J3R84_33865; carbonic anhydrase: J3R84_29025.
  2-Nitropropane => Nitrite. Ethylnitronate + Oxygen + Reduced FMN <=> Acetaldehyde + Nitrite + FMN + H2O (R00025, EC 1.13.12.16). Catalysed by nitronate monooxygenase: J3R84_00665.

Other genes on the map
  J3R84_34480: ABC transporter substrate-binding protein [K15576]
  ntrB (J3R84_34475): nitrate ABC transporter permease [K15577]
  J3R84_34470: ABC transporter ATP-binding protein [K15578; EC 7.3.2.4]

The pathway described above: Nitrogen metabolism - Ensifer canadensis
KEGG pathway ecaa00910
Class: Metabolism > Energy metabolism

Modules complete in this genome
  Denitrification, nitrate => nitrogen (M00529)
  Assimilatory nitrate reduction, nitrate => ammonia (M00531)
  Nitrogen fixation, nitrogen => ammonia (M00175)
